Pathway: Nitrotoluene degradation - Picosynechococcus sp. PCC 7002
KEGG pathway syp00633
Organism: Picosynechococcus sp. PCC 7002 (Prokaryotes > Bacteria > Cyanobacteriota > Picosynechococcus)
The steps and any description are KEGG's general ones. This genome's genes are matched to them by orthology.
Class: Metabolism > Xenobiotics biodegradation and metabolism

## Reactions
Trinitrotoluene => 4-Hydroxylamino-2,6-dinitrotoluene. Trinitrotoluene + 2 NADPH + 2 H+ <=> 4-Hydroxylamino-2,6-dinitrotoluene + 2 NADP+ + H2O (R08014, EC 1.-.-.-). Catalysed by N-ethylmaleimide reductase: SYNPCC7002_A2445.
Trinitrotoluene => 4-Hydroxylamino-2,6-dinitrotoluene. Trinitrotoluene + 2 NADH + 2 H+ <=> 4-Hydroxylamino-2,6-dinitrotoluene + 2 NAD+ + H2O (R08017, EC 1.-.-.-). Catalysed by N-ethylmaleimide reductase: SYNPCC7002_A2445.
Trinitrotoluene => 2-Hydroxylamino-4,6-dinitrotoluene. Trinitrotoluene + 2 NADH + 2 H+ <=> 2-Hydroxylamino-4,6-dinitrotoluene + 2 NAD+ + H2O (R08042, EC 1.-.-.-). Catalysed by N-ethylmaleimide reductase: SYNPCC7002_A2445.
